Organism: Cucumis sativus L.
Source: MapMan bin assignment (PLAZA 5.0)

Genes assigned to this bin (1):
- CsaV3_UNG207960

MapMan bin: Photosynthesis > photophosphorylation > photosystem II > PS-II complex > reaction center complex > cytochrome b559 heterodimer > component alpha/PsbE
Identifier: 1.1.1.2.1.5.1
Parent bin: Photosynthesis > photophosphorylation > photosystem II > PS-II complex > reaction center complex > cytochrome b559 heterodimer
